Starch and sucrose metabolism - Salinispira pacifica
KEGG pathway slr00500
Organism: Salinispira pacifica (Prokaryotes > Bacteria > Spirochaetota > Salinispira)
Genes are placed on KEGG's reference pathway by orthology. The organism may not use every step.
Class: Metabolism > Carbohydrate metabolism

Glycogen biosynthesis, glucose-1P => glycogen/starch (module M00854, complete in this genome):
(1) D-Glucose 1-phosphate => UDP-glucose. Reaction R00289. No gene is listed for this step.
(2) UDP-glucose => Amylose. Reaction R00292. No gene is listed for this step.
(3) From the substrate of step 1: D-Glucose 1-phosphate => ADP-glucose. ATP + D-Glucose 1-phosphate <=> Diphosphate + ADP-glucose (R00948, EC 2.7.7.27). Catalysed by glucose-1-phosphate adenylyltransferase: L21SP2_1221.
(4) ADP-glucose => Amylose. ADP-glucose + Amylose <=> ADP + Amylose (R02421, EC 2.4.1.21). Catalysed by starch synthase: L21SP2_1224.
(5) Amylose <=> Starch (R02110, EC 2.4.1.18). Catalysed by 1,4-alpha-glucan branching enzyme: L21SP2_1153.

Glycogen degradation, glycogen => glucose-6P (module M00855, complete in this genome):
(1) Starch => D-Glucose 1-phosphate. Starch + Orthophosphate <=> Amylose + D-Glucose 1-phosphate (R02111, EC 2.4.1.1). Catalysed by glycogen phosphorylase: L21SP2_3217; 4-alpha-glucanotransferase: L21SP2_0023, L21SP2_0174; pullulanase: L21SP2_0398, L21SP2_0445, L21SP2_0122; 4-alpha-glucanotransferase: L21SP2_0824.
(2) D-Glucose 1-phosphate <=> D-Glucose 6-phosphate (R08639, EC 5.4.2.2). Catalysed by phosphoglucomutase: L21SP2_1264, L21SP2_1963.

Further reactions:
- D-Glucose => D-Glucose 6-phosphate. ATP + D-Glucose <=> ADP + D-Glucose 6-phosphate (R00299, EC 2.7.1.2). Catalysed by glucokinase: L21SP2_2422; glucokinase: L21SP2_2634, L21SP2_3483.
- D-Glucose 6-phosphate <=> D-Fructose 6-phosphate (R00771, EC 5.3.1.9). Catalysed by glucose-6-phosphate isomerase: L21SP2_0231.
- Cellobiose => D-Glucose. Cellobiose + H2O <=> 2 D-Glucose (R00306, EC 3.2.1.21). Catalysed by beta-glucosidase: L21SP2_1071, L21SP2_3386; beta-glucosidase: L21SP2_3095.
- Cellobiose => D-Glucose 1-phosphate + D-Glucose. Cellobiose + Orthophosphate <=> D-Glucose 1-phosphate + D-Glucose (R00952, EC 2.4.1.20). Catalysed by cellobiose phosphorylase: L21SP2_2628, L21SP2_3092.
- Cellodextrin => Cellobiose + D-Glucose. Cellodextrin + (n-2) H2O <=> (n-2) D-Glucose + Cellobiose (R02887, EC 3.2.1.21). Catalysed by beta-glucosidase: L21SP2_1071, L21SP2_3386; beta-glucosidase: L21SP2_3095.
- Starch <=> Dextrin + Maltose (R02112, EC 3.2.1.1, 3.2.1.133). Catalysed by alpha-amylase: L21SP2_1691, L21SP2_0548, L21SP2_2554, L21SP2_0103, L21SP2_2801; cyclomaltodextrinase / maltogenic alpha-amylase / neopullulanase: L21SP2_2101; maltose alpha-D-glucosyltransferase / alpha-amylase: L21SP2_2946.
- Maltose => D-Glucose. Maltose + H2O <=> 2 D-Glucose (R00028, EC 3.2.1.20). Catalysed by alpha-glucosidase: L21SP2_0110, L21SP2_2697, L21SP2_2727.
- Maltose <=> alpha,alpha-Trehalose (R01557, EC 5.4.99.16). Catalysed by maltose alpha-D-glucosyltransferase / alpha-amylase: L21SP2_2946.
- Maltose => D-Glucose + Amylose. Amylose + n D-Glucose <=> n Maltose (R05196, EC 2.4.1.25). Catalysed by 4-alpha-glucanotransferase: L21SP2_0023, L21SP2_0174; 4-alpha-glucanotransferase: L21SP2_0824.
- Dextrin => D-Glucose. Dextrin + H2O <=> D-Glucose + Dextrin (R01791, EC 3.2.1.10). Catalysed by oligo-1,6-glucosidase: L21SP2_2353.
- Cyclomaltodextrin => Maltodextrin. Cyclomaltodextrin + H2O <=> Maltodextrin (R03122, EC 3.2.1.54). Catalysed by cyclomaltodextrinase / maltogenic alpha-amylase / neopullulanase: L21SP2_2101.
- Maltodextrin => Maltose. Maltodextrin + H2O <=> Maltose (R11262, EC 3.2.1.1, 3.2.1.133). Catalysed by alpha-amylase: L21SP2_1691, L21SP2_0548, L21SP2_2554, L21SP2_0103, L21SP2_2801; cyclomaltodextrinase / maltogenic alpha-amylase / neopullulanase: L21SP2_2101; maltose alpha-D-glucosyltransferase / alpha-amylase: L21SP2_2946.
- Sucrose 6'-phosphate => Sucrose. Sucrose 6'-phosphate + H2O <=> Sucrose + Orthophosphate (R00805, EC 3.1.3.24). Catalysed by sucrose-6-phosphatase: L21SP2_2635.
- Sucrose => D-Glucose + D-Fructose. Sucrose + H2O <=> D-Fructose + D-Glucose (R00801, EC 3.2.1.10, 3.2.1.20). Catalysed by oligo-1,6-glucosidase: L21SP2_2353; alpha-glucosidase: L21SP2_0110, L21SP2_2697, L21SP2_2727.
- D-Fructose => D-Fructose 6-phosphate. ATP + D-Fructose <=> ADP + D-Fructose 6-phosphate (R00760, EC 2.7.1.4). Catalysed by fructokinase: L21SP2_0728.
- Sucrose => D-Fructose + Amylose. Sucrose + Amylose <=> D-Fructose + Amylose (R01823, EC 2.4.1.4). Catalysed by amylosucrase: L21SP2_2949.
- Isomaltose => D-Glucose. Isomaltose + H2O <=> alpha-D-Glucose + D-Glucose (R01718, EC 3.2.1.10). Catalysed by oligo-1,6-glucosidase: L21SP2_2353.
- beta-D-Glucoside => D-Glucose. beta-D-Glucoside + H2O <=> D-Glucose + ROH (R03527, EC 3.2.1.21). Catalysed by beta-glucosidase: L21SP2_1071, L21SP2_3386; beta-glucosidase: L21SP2_3095.

Modules complete in this genome:
- Glycogen degradation, glycogen => glucose-6P (M00855)
- Glycogen biosynthesis, glucose-1P => glycogen/starch (M00854)
